L-proline biosynthesis in Jonquetella anthropi DSM 22815

Class: Amino-acid biosynthesis. Proteins placed by automatic annotation (unreviewed entries).

Sub-pathway: L-glutamate 5-semialdehyde from L-glutamate
Step 1 of 2: glutamate 5-kinase (EC 2.7.2.11). Genes: proB (JonanDRAFT_0348, H0UIX3)
  L-glutamate + ATP = L-glutamyl 5-phosphate + ADP [RHEA:14877]
Step 2 of 2: glutamate-5-semialdehyde dehydrogenase (EC 1.2.1.41). Genes: proA (JonanDRAFT_0349, H0UIX4)
  L-glutamate 5-semialdehyde + phosphate + NADP(+) = L-glutamyl 5-phosphate + NADPH + H(+) [RHEA:19541]

Sub-pathway: L-proline from L-glutamate 5-semialdehyde
Step 1 of 1: pyrroline-5-carboxylate reductase (EC 1.5.1.2). Genes: proC (JonanDRAFT_0519, H0UJR4)
  L-proline + NAD(+) = (S)-1-pyrroline-5-carboxylate + NADH + 2 H(+) [RHEA:14105]
  L-proline + NADP(+) = (S)-1-pyrroline-5-carboxylate + NADPH + 2 H(+) [RHEA:14109]
